Menaquinone biosynthesis in Brevibacillus panacihumi W25

Class: Quinol/quinone metabolism. Proteins placed by automatic annotation (unreviewed entries).

Sub-pathway: menaquinol from 1,4-dihydroxy-2-naphthoate
Step 2 of 2: demethylmenaquinone methyltransferase (EC 2.1.1.163). Genes: menG (T458_01705, V6MC00)
  a 2-demethylmenaquinol + S-adenosyl-L-methionine = a menaquinol + S-adenosyl-L-homocysteine + H(+) [RHEA:42640]

Not placed at a step:
Member: o-succinylbenzoate synthase (EC 4.2.1.113). Genes: menC (T458_18385, V6M4V0), menC (T458_19495, V6MCI3), menC (T458_14530, V6MGD8)
  (1R,6R)-6-hydroxy-2-succinyl-cyclohexa-2,4-diene-1-carboxylate = 2-succinylbenzoate + H2O [RHEA:10196]
Member: futalosine hydrolase (EC 3.2.2.26). Genes: mqnB (T458_11770, V6M740)
  futalosine + H2O = dehypoxanthine futalosine + hypoxanthine [RHEA:25904]
Member: aminodeoxyfutalosine synthase (EC 2.5.1.120). Genes: mqnE (T458_22325, V6MDR1)
  3-[(1-carboxyvinyl)-oxy]benzoate + S-adenosyl-L-methionine + H2O = 6-amino-6-deoxyfutalosine + hydrogencarbonate + L-methionine + H(+) [RHEA:33075]
Member: cyclic dehypoxanthinyl futalosine synthase (EC 1.21.98.1). Genes: mqnC (T458_08430, V6M9E2)
  dehypoxanthine futalosine + S-adenosyl-L-methionine = cyclic dehypoxanthinylfutalosinate + 5'-deoxyadenosine + L-methionine + H(+) [RHEA:33083]
Member: 5,8-dihydroxy-2-naphthoate synthase (EC 4.1.99.29). Genes: mqnD (T458_11765, V6M679)
  cyclic dehypoxanthinylfutalosinate = 1,4-dihydroxy-6-naphthoate + dihydroxyacetone [RHEA:33087]
